Organism: Rattus norvegicus

Ligands in cell-cell communication lists:
- Apoa1 (Apolipoprotein A-I): listed by ConnectomeDB2025; inferred from the human pair; PMID 16150825
- Apob (Apolipoprotein B-100): listed by ConnectomeDB2025; inferred from the human pair; PMID 11327878, 12031600
- Apoc3 (Apolipoprotein C-III): listed by ConnectomeDB2025; inferred from the human pair; PMID 27400128
- Apoe (Apolipoprotein E): listed by ConnectomeDB2025; inferred from the human pair; PMID 12036962
- Asgr1 (Asialoglycoprotein receptor 1): listed by ConnectomeDB2025; inferred from the human pair; PMID 34508778
- F8: listed by ConnectomeDB2025; inferred from the human pair; PMID 15840700
- Lrpap1 (Alpha-2-macroglobulin receptor-associated protein): listed by ConnectomeDB2025; inferred from the human pair; PMID 7822276
- Pf4 (Platelet factor 4): listed by ConnectomeDB2025; inferred from the human pair; PMID 11986215

Receptor: Ldlr
Protein name: Low-density lipoprotein receptor